Pathway: Propanoate metabolism - Abyssalbus ytuae
KEGG pathway fbm00640
Organism: Abyssalbus ytuae (Prokaryotes > Bacteria > Bacteroidota > Abyssalbus)
Projected from a reference pathway through KEGG orthologs, so not all of it need apply to this organism.
Class: Metabolism > Carbohydrate metabolism

[Reactions]
  Propanoyl-CoA <=> Propenoyl-CoA. Electron-transferring flavoprotein + Propanoyl-CoA <=> Reduced electron-transferring flavoprotein + Propenoyl-CoA (R04432, EC 1.3.8.1). Catalysed by butyryl-CoA dehydrogenase: MQE35_14095.
  (R)-Methylmalonyl-CoA <=> Succinyl-CoA (R00833, EC 5.4.99.2). Catalysed by methylmalonyl-CoA mutase: MQE35_14420.
  (Z)-But-2-ene-1,2,3-tricarboxylate <=> (2S,3R)-3-Hydroxybutane-1,2,3-tricarboxylate. (2S,3R)-3-Hydroxybutane-1,2,3-tricarboxylate <=> (Z)-But-2-ene-1,2,3-tricarboxylate + H2O (R04425, EC 4.2.1.99). Catalysed by aconitate hydratase A / 2-methylisocitrate dehydratase: MQE35_03195.
  (2S,3R)-3-Hydroxybutane-1,2,3-tricarboxylate <=> Succinate. (2S,3R)-3-Hydroxybutane-1,2,3-tricarboxylate <=> Pyruvate + Succinate (R00409, EC 4.1.3.30). Catalysed by isocitrate/methylisocitrate lyase: aceA (MQE35_15400).
  Propanoyl-CoA <=> Propionyladenylate. Propionyladenylate + CoA <=> AMP + Propanoyl-CoA (R00926, EC 6.2.1.1). Catalysed by acetyl-CoA synthetase: acs (MQE35_15435).
  Propionyladenylate <=> Propanoate. ATP + Propanoate <=> Diphosphate + Propionyladenylate (R01354, EC 6.2.1.1). Catalysed by acetyl-CoA synthetase: acs.
  Propanoyl phosphate <=> Propanoyl-CoA. Propanoyl-CoA + Orthophosphate <=> Propanoyl phosphate + CoA (R00921, EC 2.3.1.8). Catalysed by phosphate acetyltransferase: pta (MQE35_14670).
  Enzyme N6-(dihydrolipoyl)lysine => Enzyme N6-(lipoyl)lysine. Enzyme N6-(dihydrolipoyl)lysine + NAD+ <=> Enzyme N6-(lipoyl)lysine + NADH + H+ (R07618, EC 1.8.1.4). Catalysed by dihydrolipoyl dehydrogenase: lpdA (MQE35_00285), lpdA (MQE35_01695).
  Propanoate <=> Propanoyl phosphate. ATP + Propanoate <=> ADP + Propanoyl phosphate (R01353, EC 2.7.2.1). Catalysed by acetate kinase: MQE35_14665.
  Acetyl-CoA => Malonyl-CoA. ATP + Acetyl-CoA + HCO3- <=> ADP + Orthophosphate + Malonyl-CoA (R00742, EC 6.4.1.2). Catalysed by acetyl-CoA carboxylase, biotin carboxylase subunit: accC (MQE35_08355); acetyl-CoA carboxylase carboxyl transferase subunit alpha: MQE35_03080; acetyl-CoA carboxylase carboxyl transferase subunit beta: accD (MQE35_13670); acetyl-CoA carboxylase biotin carboxyl carrier protein: accB (MQE35_08350).
  Succinate <=> Succinyl-CoA. ATP + Succinate + CoA <=> ADP + Orthophosphate + Succinyl-CoA (R00405, EC 6.2.1.5). Catalysed by succinyl-CoA synthetase alpha subunit: sucD (MQE35_17570); succinyl-CoA synthetase beta subunit: sucC (MQE35_15035).
